Protein biosynthesis > aminoacyl-tRNA synthetase activities > glutamyl-tRNA-dependent amidotransferase complex
Oropetium thomaeum, MapMan bin assignment (PLAZA 5.0)

Identifier: 17.2.8
Parent bin: Protein biosynthesis > aminoacyl-tRNA synthetase activities
Child terms with annotated genes: Protein biosynthesis > aminoacyl-tRNA synthetase activities > glutamyl-tRNA-dependent amidotransferase complex > component GatA (1); Protein biosynthesis > aminoacyl-tRNA synthetase activities > glutamyl-tRNA-dependent amidotransferase complex > component GatC (1)

Protein biosynthesis > aminoacyl-tRNA synthetase activities > glutamyl-tRNA-dependent amidotransferase complex > component GatA (1):
Ot_Chr6_g01847

Protein biosynthesis > aminoacyl-tRNA synthetase activities > glutamyl-tRNA-dependent amidotransferase complex > component GatC (1):
Ot_Chr4_g08311
